Protein modification > phosphorylation > CK protein kinase superfamily > protein kinase (CKL)
Physcomitrium patens, MapMan bin assignment (PLAZA 5.0)

Identifier: 18.4.4.1
Parent bin: Protein modification > phosphorylation > CK protein kinase superfamily

Genes assigned to this bin (6):
LOC112274321, LOC112281310, LOC112290432, LOC112290554, LOC112295330, Pp3c8_17190
